# External stimuli response > symbiont > solute transport > lipid transporter (STR)

Organism: Allium sativum
Source: MapMan bin assignment (PLAZA 5.0)

Genes assigned to this bin (5):
Asa0G02065, Asa4G00412, Asa4G00413, Asa7G05312, Asa8G02107

Identifier: 26.10.4.1
Parent bin: External stimuli response > symbiont > solute transport
